Organism: Sunxiuqinia elliptica. Proteins placed by automatic annotation (unreviewed entries).

Sub-pathway: sn-glycerol 3-phosphate from glycerol
Step 1 of 1: glycerol kinase (EC 2.7.1.30). Genes: glpK (SAMN05216283_102755, A0A1I2G6F7), glpK (SAMN05216283_102757, A0A1I2G787)
  glycerol + ATP = sn-glycerol 3-phosphate + ADP + H(+) [RHEA:21644]

Pathway: glycerol degradation via glycerol kinase pathway (polyol metabolism) in Sunxiuqinia elliptica.
